L-cysteine biosynthesis in Flavobacterium rivuli WB 3.3-2 = DSM 21788

Class: Amino-acid biosynthesis. Proteins placed by automatic annotation (unreviewed entries).

Other members. Genes: Q765_04490 (A0A0A2M819)
